Xyloglucan biosynthesis

Organism: Oryza glumaepatula
Source: Plant Reactome R-OGU-5655101; GO: xyloglucan biosynthetic process (GO:0009969)

Inferred computationally, by protein orthology, from the curated rice pathway; names of forms and residue numbers follow that pathway's proteins.

Part of: Carbohydrate metabolism

Steps (the source gives no order; links and order are inferred where one step's product is used by another):

(1) (1->4)-beta-D-glucan + UDP-xyl -> GXGG xyloglucan + UDP
Reaction: (1->4)-beta-D-glucan + UDP-Xyl => GXGG xyloglucan + UDP
Location: Golgi lumen
Where:
  UDP-Xyl = UDP-alpha-D-xylose(2-)
  GXGG xyloglucan = GXGG xylogulcan
Followed by: step 2

(2) UDP-xyl + GXGG xyloglucan -> XXXG xyloglucan + UDP
Reaction: 2 UDP-Xyl + GXGG xyloglucan => XXXG xyloglucan + 2 H+ + 2 UDP
Location: Golgi lumen
Enzyme or catalyst: Xyloglucan Xylosyl transferase, xyloglucan 6-xylosyltransferase activity (EC 2.4.2.39)
Where:
  XXXG xyloglucan = XXXG xylogulcan
  Xyloglucan Xylosyl transferase = any of OGLUM02G31370, OGLUM11G16020, OGLUM12G03650, OGLUM02G19270, OGLUM03G14660, OGLUM03G14650
Followed by: step 3

(3) XXXG xyloglucan + UDP-Gal -> XXLG xyloglucan + UDP
Reaction: XXXG xyloglucan + UDP-Gal => XXLG xyloglucan + UDP
Location: Golgi lumen
Enzyme or catalyst: OGLUM03G03380, hexosyltransferase activity (EC 2.4.1)
Where:
  UDP-Gal = UDP-alpha-D-galactose(2-)
  XXLG xyloglucan = XXLG xylogulcan

(4) XLLG xyloglucan + GDP-fuc -> XLFG xyloglucan + GDP
Reaction: XLLG xyloglucan + GDP-Fuc => XLFG xyloglucan + GDP + H+
Location: Golgi lumen
Enzyme or catalyst: alpha-1,2-fucosyltransferase, 3-galactosyl-N-acetylglucosaminide 4-alpha-L-fucosyltransferase activity (EC 2.4.1.65)
Where:
  XLLG xyloglucan = XLLG xylogulcan
  GDP-Fuc = GDP-beta-L-fucose(2-)
  XLFG xyloglucan = XLFG xylogulcan
  alpha-1,2-fucosyltransferase = any of OGLUM03G03380, OGLUM06G07540, OGLUM08G11950, OGLUM09G13250

Genes (10): OGLUM02G19270, OGLUM02G31370, OGLUM03G03380, OGLUM03G14650, OGLUM03G14660, OGLUM06G07540, OGLUM08G11950, OGLUM09G13250, OGLUM11G16020, OGLUM12G03650